(R)-mevalonate biosynthesis in Parastrongyloides trichosuri

Class: Metabolic intermediate biosynthesis. Proteins placed by automatic annotation (unreviewed entries).

Sub-pathway: (R)-mevalonate from acetyl-CoA
Step 2 of 3: hydroxymethylglutaryl-CoA synthase (EC 2.3.3.10). Genes: A0A0N4Z3N6
  acetoacetyl-CoA + acetyl-CoA + H2O = (3S)-3-hydroxy-3-methylglutaryl-CoA + CoA + H(+) [RHEA:10188]
Step 3 of 3: hydroxymethylglutaryl-CoA reductase (NADPH) (EC 1.1.1.34). Genes: A0A0N4ZR44
  (R)-mevalonate + 2 NADP(+) + CoA = (3S)-3-hydroxy-3-methylglutaryl-CoA + 2 NADPH + 2 H(+) [RHEA:15989]
